One subsystem of AGORA2 Staphylococcus vitulinus F1028, a genome-scale metabolic model of Staphylococcus vitulinus F1028, version 2.01: 19 reactions and 23 genes.

- Aminoacetaldehyde + Water + Nicotinamide adenine dinucleotide <-> Glycine + 2 proton + Nicotinamide adenine dinucleotide - reduced in the cytosol. aldehyde dehydrogenase (aminoacetaldehyde, nad[c]) (EC 1.2.1.3), encoded by g.25042.CDS.1614 or g.25042.CDS.128 or g.25042.CDS.2333. MetaNetX MNXR27865.
- Acetyl-CoA + Carboxybiotin-carboxyl-carrier protein -> Holocarboxylase (biotin covalent bound to Lys residue of apoC) + Malonyl-CoA in the cytosol. Acetyl-CoA:carbon-dioxide ligase (ADP-forming) (EC 6.4.1.2), encoded by g.25042.CDS.501 and g.25042.CDS.666. MetaNetX MNXR48676.
- Carbon dioxide + Nicotinamide adenine dinucleotide - reduced + Succinyl-CoA -> 2-Oxoglutarate + Coenzyme A + Nicotinamide adenine dinucleotide in the cytosol. 2-Oxogluterate synthase (EC 1.2.4.2, 1.8.1.4, 2.3.1.61), encoded by g.25042.CDS.1286 or g.25042.CDS.1731. MetaNetX MNXR595.
- D-Glyceraldehyde + proton + Nicotinamide adenine dinucleotide - reduced <-> Glycerol + Nicotinamide adenine dinucleotide in the cytosol. alcohol dehydrogenase (glycerol) (EC 1.1.1.1), encoded by g.25042.CDS.365 or g.25042.CDS.2251. MetaNetX MNXR68334.
- glycerone + Phosphoenolpyruvate -> Dihydroxyacetone phosphate + Pyruvate in the cytosol. Dihydroxyacetone phosphotransferase (EC 2.7.1.121), encoded by g.25042.CDS.76 or g.25042.CDS.76 or g.25042.CDS.184 or g.25042.CDS.140. MetaNetX MNXR1539.
- D-lactate + Nicotinamide adenine dinucleotide <-> proton + Nicotinamide adenine dinucleotide - reduced + Pyruvate in the cytosol. D-Lactate Dehydrogenase (EC 1.1.1.28), encoded by g.25042.CDS.2055 or g.25042.CDS.2055. Rhea 16372; KEGG R00704; MetaNetX MNXR101037.
- Water + Pyruvate + Ubiquinone-8 -> Acetate + Carbon dioxide + Ubiquinol-8 in the cytosol. pyruvate oxidase (EC 1.2.2.2), encoded by g.25042.CDS.2099. MetaNetX MNXR55841.
- Acetate + ATP <-> Acetyl phosphate + ADP in the cytosol. acetate kinase (EC 2.7.2.1), encoded by g.25042.CDS.2295. MetaNetX MNXR390.
- Acetyl phosphate + Water -> Acetate + proton + hydrogenphosphate in the cytosol. acylphosphatase (2) (EC 3.6.1.7), encoded by g.25042.CDS.1774. MetaNetX MNXR461.
- Acetyl-CoA + hydrogenphosphate <-> Acetyl phosphate + Coenzyme A in the cytosol. phosphotransacetylase (EC 2.3.1.8), encoded by g.25042.CDS.1337. MetaNetX MNXR4502.
- proton + Pyruvate -> Acetaldehyde + Carbon dioxide in the cytosol. pyruvate decarboxylase (EC 4.1.1.1), encoded by g.25042.CDS.1542 or g.25042.CDS.1542. MetaNetX MNXR4550.
- Water + (R)-S-lactoylglutathionate(1-) -> Reduced glutathione + proton + D-lactate in the cytosol. Hydroxyacylglutathione Hydrolase (EC 3.1.2.6), encoded by g.25042.CDS.1580. Rhea 25248; KEGG R01736; MetaNetX MNXR100353.
- 2 Ferricytochrome c + D-lactate -> 2 Ferrocytochrome C + 2 proton + Pyruvate in the cytosol. D-Lactate dehydrogenase irreversible (EC 1.1.2.4, 1.1.2.5), encoded by g.25042.CDS.2055. MetaNetX MNXR68632.
- D-lactate + Ubiquinone-8 -> Pyruvate + Ubiquinol-8 in the cytosol. D-lactate dehydrogenase (EC 1.1.2.4), encoded by g.25042.CDS.2055. MetaNetX MNXR69308.
- L-lactate -> Acetaldehyde + Formate in the cytosol. S lactate acetaldehyde lyase formate forming, encoded by g.25042.CDS.1769.
- 2 Ferricytochrome c + L-lactate -> 2 Ferrocytochrome C + 2 proton + Pyruvate in the cytosol. L-Lactate dehydrogenase, irreversible, encoded by g.25042.CDS.1393.
- L-lactate + Ubiquinone-8 -> Pyruvate + Ubiquinol-8 in the cytosol. L-Lactate dehydrogenase (ubiquinone) (EC 1.1.2.3), encoded by g.25042.CDS.1393. MetaNetX MNXR55668.
- L-lactate + Menaquinone 8 -> Menaquinol 8 + Pyruvate in the cytosol. L-Lactate dehydrogenase (menaquinone) (EC 1.1.2.3), encoded by g.25042.CDS.1393. MetaNetX MNXR69304.
- L-malate + Nicotinamide adenine dinucleotide phosphate -> Carbon dioxide + Nicotinamide adenine dinucleotide phosphate - reduced + Pyruvate in the cytosol. Malic Enzyme (NADP) (EC 1.1.1.40), encoded by g.25042.CDS.182 or g.25042.CDS.93. Rhea 18256; KEGG R00216; MetaNetX MNXR101443.

Subsystem: Pyruvate metabolism